Organism: Leucobacter denitrificans. Proteins placed by automatic annotation (unreviewed entries).

Sub-pathway: L-tryptophan from chorismate
Step 2 of 5: anthranilate phosphoribosyltransferase (EC 2.4.2.18). Genes: trpD (H9L06_02440, A0A7G9S5V9)
  N-(5-phospho-beta-D-ribosyl)anthranilate + diphosphate = 5-phospho-alpha-D-ribose 1-diphosphate + anthranilate [RHEA:11768]
Step 3 of 5: phosphoribosylanthranilate isomerase (EC 5.3.1.24). Genes: trpF (H9L06_02435, A0A7G9S5V8)
  N-(5-phospho-beta-D-ribosyl)anthranilate = 1-(2-carboxyphenylamino)-1-deoxy-D-ribulose 5-phosphate [RHEA:21540]
Step 4 of 5: indole-3-glycerol-phosphate synthase (EC 4.1.1.48). Genes: trpC (H9L06_02830, A0A7G9S614)
  1-(2-carboxyphenylamino)-1-deoxy-D-ribulose 5-phosphate + H(+) = (1S,2R)-1-C-(indol-3-yl)glycerol 3-phosphate + CO2 + H2O [RHEA:23476]
Step 5 of 5: tryptophan synthase (EC 4.2.1.20). Genes: trpA (H9L06_02820, A0A7G9S612), trpB (H9L06_02825, A0A7G9S613), trpB (H9L06_02890, A0A7G9S625)
  (1S,2R)-1-C-(indol-3-yl)glycerol 3-phosphate + L-serine = D-glyceraldehyde 3-phosphate + L-tryptophan + H2O [RHEA:10532]

Pathway: L-tryptophan biosynthesis (amino-acid biosynthesis) in Leucobacter denitrificans.
